XMP biosynthesis via de novo pathway in Calonectris borealis

Class: Purine metabolism. Proteins placed by automatic annotation (unreviewed entries).

Sub-pathway: XMP from IMP
Step 1 of 1: IMP dehydrogenase (EC 1.1.1.205). Genes: Impdh2 (CALBOR_R08841, A0A7L3XJD2)
  IMP + NAD(+) + H2O = XMP + NADH + H(+) [RHEA:11708]
